DTTP biosynthesis in Hypericibacter terrae

Class: Pyrimidine metabolism. Proteins placed by automatic annotation (unreviewed entries).

Member: thymidylate synthase (FAD) (EC 2.1.1.148). Genes: thyX (FRZ44_11860, A0A5J6MFQ2)
  dUMP + (6R)-5,10-methylene-5,6,7,8-tetrahydrofolate + NADPH + H(+) = dTMP + (6S)-5,6,7,8-tetrahydrofolate + NADP(+) [RHEA:29043]
